Peptidoglycan recycling in Georgenia soli

Class: Cell wall biogenesis. Proteins placed by automatic annotation (unreviewed entries).

Member: anhydro-N-acetylmuramic acid kinase (EC 2.7.1.170). Genes: anmK (ATJ97_3492, A0A2A9ERQ7)
  1,6-anhydro-N-acetyl-beta-muramate + ATP + H2O = N-acetyl-D-muramate 6-phosphate + ADP + H(+) [RHEA:24952]
